7,8-dihydroneopterin triphosphate biosynthesis in Parasphingopyxis lamellibrachiae

Class: Cofactor biosynthesis. Proteins placed by automatic annotation (unreviewed entries).

Sub-pathway: 7,8-dihydroneopterin triphosphate from GTP
Step 1 of 1: GTP cyclohydrolase I (EC 3.5.4.16). Genes: folE (DFR46_0916, A0A3D9FE16)
  GTP + H2O = 7,8-dihydroneopterin 3'-triphosphate + formate + H(+) [RHEA:17473]
